RNA polymerase - Lactobacillus kullabergensis
KEGG pathway lkl03020
Organism: Lactobacillus kullabergensis (Prokaryotes > Bacteria > Bacilli > Lactobacillus)
Projected from a reference pathway through KEGG orthologs, so not all of it need apply to this organism.
Only part of this genome's gene assignments is listed here.
Class: Genetic Information Processing > Transcription

## Genes
DKL58_06975: DNA-directed RNA polymerase subunit alpha [K03040; EC 2.7.7.6]
rpoB (DKL58_07145): DNA-directed RNA polymerase subunit beta [K03043; EC 2.7.7.6]
rpoC (DKL58_07140): DNA-directed RNA polymerase subunit beta' [K03046; EC 2.7.7.6]
DKL58_05800: DNA-directed RNA polymerase subunit omega [K03060; EC 2.7.7.6]
